L-tryptophan degradation via pyruvate pathway in Caloramator fervidus

Class: Amino-acid degradation. Proteins placed by automatic annotation (unreviewed entries).

Sub-pathway: indole and pyruvate from L-tryptophan
Step 1 of 1: tryptophanase (EC 4.1.99.1). Genes: tnaA (SAMN05660865_01437, A0A1H5WBK6)
  L-tryptophan + H2O = indole + pyruvate + NH4(+) [RHEA:19553]
